Pseudomonas plecoglossicida NB2011
==================================

Carbohydrate-active enzymes of this genome, by CAZy family (locus or protein name [GenBank protein]).
Taxonomy ID: 1330531
Lineage: cellular organisms; Bacteria; Pseudomonadati; Pseudomonadota; Gammaproteobacteria; Pseudomonadales; Pseudomonadaceae; Pseudomonas; Pseudomonas putida group; Pseudomonas plecoglossicida
Glycoside Hydrolases (GH) in 29 proteins; GlycosylTransferases (GT) in 40 proteins; Polysaccharide Lyases (PL) in 2 proteins; Carbohydrate Esterases (CE) in 2 proteins; Auxiliary Activitys (AA) in 1 proteins; Carbohydrate-Binding Modules (CBM) in 9 proteins

GH3 (2): L321_012345 (NagZ) [XRP53369.1]; L321_009240 (BglX) [XRP50370.1]
GH5 (1): L321_010250 [XRP50557.1]
GH8 (1): L321_003675 (BcsZ) [XRP49359.1]
GH13 (3): L321_013655 [XRP51167.1]; L321_013625 (TreS) [XRP51161.1]; L321_013620 [XRP51160.1]
GH15 (1): L321_013695 [XRP51175.1]
GH17 (1): L321_010495 [XRP50597.1]
GH17+GT2 (1): L321_023665 [XRP52997.1]
GH19 (1): L321_012675 [XRP50992.1]
GH23 (5): L321_024095 (MltF) [XRP53081.1]; L321_012275 [XRP50915.1]; L321_013315 [XRP51105.1]; L321_017885 [XRP51931.1]; L321_020200 [XRP52351.1]
GH23+CBM50+CBM50 (1): L321_020995 [XRP52503.1]
GH50 (1): L321_009795 [XRP50474.1]
GH73 (1): L321_022105 (FlgJ) [XRP52711.1]
GH77 (1): L321_013660 (MalQ) [XRP51168.1]
GH102 (1): L321_002170 [XRP49083.1]
GH103 (2): L321_007310 [XRP50025.1]; L321_007275 (MltB) [XRP50018.1]
GH148 (1): L321_016255 [XRP51649.1]
GH186 (1): L321_002440 [XRP49131.1]
GHnc (1): L321_017665 [XRP51892.1]
GT2 (10): L321_019130 [XRP52164.1]; L321_003685 (BcsA) [XRP49361.1]; L321_017310 [XRP51831.1]; L321_002435 (MdoH) [XRP49130.1]; L321_016280 [XRP51654.1]; L321_022055 [XRP52701.1]; L321_009505 [XRP50417.1]; L321_008450 (Alg8) [XRP50230.1]; L321_016290 [XRP51656.1]; L321_016310 [XRP51658.1]
GT2+GT2+GT4 (1): L321_022090 [XRP52708.1]
GT4 (8): L321_001990 [XRP49049.1]; L321_006125 [XRP49811.1]; L321_000210 [XRP48725.1]; L321_002015 [XRP49054.1]; L321_010750 [XRP50647.1]; L321_009050 [XRP50341.1]; L321_012240 [XRP50908.1]; L321_016305 [XRP51657.1]
GT5 (1): L321_013670 (GlgA) [XRP51170.1]
GT9 (2): L321_006115 (WaaF) [XRP49809.1]; L321_006120 (WaaC) [XRP49810.1]
GT19 (1): L321_023550 (LpxB) [XRP52975.1]
GT28 (1): L321_008715 (MurG) [XRP50278.1]
GT30 (1): L321_001940 (WaaA) [XRP49039.1]
GT35 (1): L321_002545 [XRP49148.1]
GT51 (4): L321_002875 (MtgA) [XRP49212.1]; L321_001320 (PbpC) [XRP48923.1]; L321_007845 (MrcB) [XRP50124.1]; L321_002760 [XRP53313.1]
GT104 (1): L321_011090 (EarP) [XRP50704.1]
GT112 (1): L321_004510 [XRP49506.1]
GT119 (2): L321_007270 (RodA) [XRP53337.1]; L321_008710 (FtsW) [XRP50277.1]
GT121 (1): L321_001980 [XRP49047.1]
GTnc (3): L321_016170 (NrfB) [XRP51632.1]; L321_002000 [XRP49051.1]; L321_016300 [XRP53388.1]
PL5 (1): L321_008420 [XRP50225.1]
PL7 (1): L321_014595 [XRP51344.1]
CE4 (1): L321_021600 (PuuE) [XRP52616.1]
CE11 (1): L321_008745 (LpxC) [XRP50284.1]
AA10+CBM12 (1): L321_013795 [XRP51194.1]
CBM48+GH13 (3): L321_013645 (GlgX) [XRP51165.1]; L321_013665 (TreZ) [XRP51169.1]; L321_013630 (GlgB) [XRP51162.1]
CBM50 (4): L321_005670 (LysM) [XRP49728.1]; L321_023470 [XRP52960.1]; L321_001800 [XRP49011.1]; L321_014045 [XRP51241.1]